Protoheme biosynthesis in Dracunculus medinensis

Class: Porphyrin-containing compound metabolism. Proteins placed by automatic annotation (unreviewed entries).

Sub-pathway: protoheme from protoporphyrin-IX
Step 1 of 1: protoporphyrin ferrochelatase (EC 4.98.1.1). Genes: DME_LOCUS9883 (A0A0N4UHV3)
  heme b + 2 H(+) = protoporphyrin IX + Fe(2+) [RHEA:22584]
